EMBL GEMs Segniliparus rugosus ATCC BAA 974: Citric Acid Cycle
Organism: Segniliparus rugosus ATCC BAA 974
14 reactions and 18 genes.
The model file names no subsystems; reactions are grouped by the subsystem or pathway that their identifiers have in BiGG, VMH, KEGG or MetaCyc, so a group may be only a fragment of its pathway.

1. Oxoglutarate dehydrogenase (dihydrolipoamide S-succinyltransferase), EC 2.3.1.61
   Coenzyme A + S Succinyldihydrolipoamide => Succinyl-CoA + Dihydrolipoamide  (cytosol)
   Genes: WP_021030287.1

2. Succinyl-CoA synthetase (ADP-forming), EC 6.2.1.5
   ATP + Coenzyme A + Succinate <=> ADP + Phosphate + Succinyl-CoA  (cytosol)
   Genes: WP_007471332.1 and WP_007471333.1

3. Fumarate reductase, EC 1.3.99.1
   2-Demethylmenaquinol 8 + Fumarate => 2-Demethylmenaquinone 8 + Succinate  (cytosol)
   Genes: WP_007470272.1 and WP_007470276.1 and WP_021030245.1 and WP_051357293.1

4. Fumarase, EC 4.2.1.2
   Fumarate + H2O <=> L-Malate  (cytosol)
   Genes: WP_007471511.1

5. Malate dehydrogenase, EC 1.1.1.37
   L-Malate + Nicotinamide adenine dinucleotide <=> H+ + Nicotinamide adenine dinucleotide - reduced + Oxaloacetate  (cytosol)
   Genes: WP_007469921.1

6. Citrate synthase, EC 2.3.3.3
   Acetyl-CoA + H2O + Oxaloacetate => Citrate + Coenzyme A + H+  (cytosol)
   Genes: WP_007469175.1 or WP_007472070.1

7. Aconitase, EC 4.2.1.3
   Citrate <=> Isocitrate  (cytosol)
   Genes: WP_007471287.1

8. Isocitrate dehydrogenase (NADP), EC 1.1.1.42
   Isocitrate + Nicotinamide adenine dinucleotide phosphate <=> 2-Oxoglutarate + CO2 + Nicotinamide adenine dinucleotide phosphate - reduced  (cytosol)
   Genes: WP_007468504.1 or WP_007470915.1

9. 2 oxoglutarate decarboxylase, EC 4.1.1.71
   2-Oxoglutarate + H+ => CO2 + Succinic semialdehyde  (cytosol)
   Genes: WP_021030575.1

10. Citrate lyase, EC 4.1.3.6
   Citrate => Acetate + Oxaloacetate  (cytosol)
   Genes: WP_007472517.1

11. Malate dehydrogenase (ubiquinone 8 as acceptor)
   L-Malate + Ubiquinone-8 => Oxaloacetate + Ubiquinol-8  (cytosol)
   Genes: WP_007470966.1

12. Malate dehydrogenase (menaquinone 8 as acceptor)
   L-Malate + Menaquinone 8 => Menaquinol 8 + Oxaloacetate  (cytosol)
   Genes: WP_007470966.1

13. Fumarate reductase
   Fumarate + Menaquinol 8 => Menaquinone 8 + Succinate  (cytosol)
   Genes: WP_007470272.1 and WP_007470276.1 and WP_021030245.1 and WP_051357293.1

14. Succinate dehydrogenase, EC 1.3.5.1
   Flavin adenine dinucleotide reduced + Fumarate => Flavin adenine dinucleotide oxidized + Succinate  (cytosol)
   Genes: WP_007472232.1 or (WP_007470272.1 and WP_007470276.1 and WP_021030245.1 and WP_051357293.1)

Genes: WP_007471287.1, WP_021030287.1, WP_007472517.1, WP_007469175.1, WP_007472070.1, WP_007470272.1, WP_007470276.1, WP_021030245.1, WP_051357293.1, WP_007471511.1, WP_007468504.1, WP_007470915.1, WP_007469921.1, WP_007470966.1, WP_021030575.1, WP_007472232.1, WP_007471332.1, WP_007471333.1